# Protein modification > phosphorylation > TKL protein kinase superfamily > protein kinase (C-Lectin)

Organism: Dioscorea dumetorum
Source: MapMan bin assignment (PLAZA 5.0)

Genes assigned to this bin (1):
- DDU049G0497

Identifier: 18.4.1.27
Parent bin: Protein modification > phosphorylation > TKL protein kinase superfamily
